Carbohydrate metabolism > sucrose metabolism > biosynthesis > cytosolic fructose-bisphosphate aldolase
Vaccinium macrocarpon, MapMan bin assignment (PLAZA 5.0)

Identifier: 3.1.2.2
Parent bin: Carbohydrate metabolism > sucrose metabolism > biosynthesis

Genes assigned to this bin (2):
- vmacro08817
- vmacro09613
